Organism: Salvia bowleyana
Source: MapMan bin assignment (PLAZA 5.0)

Genes assigned to this bin (4):
SalBow3G0167, SalBow4G2399, SalBow8G3839, SalBow8G5254

MapMan bin: Chromatin organisation > post-translational histone modification > histone lysine methylation > JmjC group histone demethylase activities > histone demethylase (PKDM7)
Identifier: 12.3.3.8.4
Parent bin: Chromatin organisation > post-translational histone modification > histone lysine methylation > JmjC group histone demethylase activities
